Protein modification > phosphorylation > protein serine/threonine phosphatase superfamily > PPP Fe-Zn-dependent phosphatase families > PP2A-class  phosphatase complexes > regulatory component B1
Erigeron canadensis, MapMan bin assignment (PLAZA 5.0)

Identifier: 18.4.25.1.2.3
Parent bin: Protein modification > phosphorylation > protein serine/threonine phosphatase superfamily > PPP Fe-Zn-dependent phosphatase families > PP2A-class  phosphatase complexes

Genes assigned to this bin (11):
ECA232G2497, ECA233G4308, ECA233G4430, ECA233G5962, ECA234G2765, ECA236G3639, ECA238G3973, ECA240G3718, ECA240G3883, ECA246G0562, ECA246G4769
